Organism: Propioniciclava coleopterorum. Proteins placed by automatic annotation (unreviewed entries).

Sub-pathway: L-threonine from L-aspartate
Step 1 of 5: aspartate kinase (EC 2.7.2.4). Genes: G7070_05545 (A0A6G7Y5E1)
  L-aspartate + ATP = 4-phospho-L-aspartate + ADP [RHEA:23776]
Step 3 of 5: homoserine dehydrogenase (EC 1.1.1.3). Genes: G7070_14885 (A0A6G7Y956)
  L-homoserine + NAD(+) = L-aspartate 4-semialdehyde + NADH + H(+) [RHEA:15757]
  L-homoserine + NADP(+) = L-aspartate 4-semialdehyde + NADPH + H(+) [RHEA:15761]

Pathway: L-threonine biosynthesis (amino-acid biosynthesis) in Propioniciclava coleopterorum.
